1-deoxy-D-xylulose 5-phosphate biosynthesis in Brucella pseudogrignonensis

Class: Metabolic intermediate biosynthesis. Proteins placed by automatic annotation (unreviewed entries).

Sub-pathway: 1-deoxy-D-xylulose 5-phosphate from D-glyceraldehyde 3-phosphate and pyruvate
Step 1 of 1: 1-deoxy-D-xylulose-5-phosphate synthase (EC 2.2.1.7). Genes: dxs (CEV34_2054, A0A256GLB0)
  D-glyceraldehyde 3-phosphate + pyruvate + H(+) = 1-deoxy-D-xylulose 5-phosphate + CO2 [RHEA:12605]
